Carbohydrate-active enzymes of one genome, by CAZy family (locus or protein name [GenBank protein]).
Glycoside Hydrolases (GH) in 7 proteins; GlycosylTransferases (GT) in 15 proteins; Carbohydrate Esterases (CE) in 2 proteins; Carbohydrate-Binding Modules (CBM) in 2 proteins

GH13 (1): FOC49_05190 [QGS09308.1]
GH23 (1): FOC49_07035 [QGS09653.1]
GH32 (1): FOC49_02385 [QGS08809.1]
GH73 (1): FOC49_03625 [QGS09023.1]
GH77 (1): FOC49_08065 (MalQ) [QGS09839.1]
GHnc (1): FOC49_00700 [QGS08500.1]
GT2 (5): FOC49_03690 [QGS09034.1]; FOC49_06775 [QGS09603.1]; FOC49_08310 [QGS09882.1]; FOC49_07460 [QGS09725.1]; FOC49_03620 [QGS09022.1]
GT4 (1): FOC49_08010 [QGS09828.1]
GT5 (1): FOC49_05210 (GlgA) [QGS09312.1]
GT28 (1): FOC49_07385 [QGS09712.1]
GT35 (2): FOC49_05215 (GlgP) [QGS09313.1]; FOC49_08060 (GlgP) [QGS09838.1]
GT51 (3): FOC49_03090 [QGS08941.1]; FOC49_08090 [QGS09844.1]; FOC49_00105 [QGS08392.1]
GT119 (2): FOC49_07170 [QGS09671.1]; FOC49_02005 [QGS08737.1]
CE7 (1): FOC49_01250 [QGS08603.1]
CE9 (1): FOC49_04025 (NagA) [QGS09095.1]
CBM48+GH13 (1): FOC49_05195 (GlgB) [QGS09309.1]
CBM50+CBM50 (1): FOC49_01225 [QGS08598.1]

The entry described above is Gemella morbillorum FDAARGOS_741.